NAD Metabolism in Salegentibacter salegens ACAM 48
Subsystem of EMBL GEMs Salegentibacter salegens ACAM 48, a genome-scale metabolic model of Salegentibacter salegens ACAM 48. It holds 6 reactions and 4 genes.
The model file names no subsystems; reactions are grouped by the subsystem or pathway that their identifiers have in BiGG, VMH, KEGG or MetaCyc, so a group may be only a fragment of its pathway.

reaction | equation | compartment | EC | gene rule | PMID
Nicotinate-mononucleotide adenylyltransferase | ATP + Deamino-NAD+ + L-Glutamine + H2O => AMP + L-Glutamate + H+ + NAD+ + Diphosphate | cytosol | 6.3.5.1 | WP_079733707.1 | -
Nicotinamide ribonucleotide phosphohydrolase | H2O + NMN => Phosphate + N Ribosylnicotinamide C11H15N2O5 | cytosol | 3.1.3.5 | WP_079735900.1 | -
Purine nucleoside phosphorylase | Phosphate + N Ribosylnicotinamide C11H15N2O5 <=> H+ + Nicotinamide + Alpha-D-Ribose 1-phosphate | cytosol | 2.4.2.1 | WP_079734039.1 or WP_079735788.1 | -
Nucleotide phosphatase | H+ + Nicotinate + Alpha-D-Ribose 1-phosphate => Phosphate + Nicotinate D-ribonucleoside | cytosol | 2.4.2.1 | WP_079735788.1 | -
Nicotinate D-ribonucleotide synthase (ATP) | ATP + Nicotinate D-ribonucleoside => ADP + H+ + Nicotinate D-ribonucleotide | cytosol | 2.7.1.173 | - | -
5'-nucleotidase | H2O + Nicotinate D-ribonucleotide => Phosphate + Nicotinate D-ribonucleoside | cytosol | 3.1.3.5 | WP_079735900.1 | -